UDP-alpha-D-xylose biosynthesis in Aureimonas pseudogalii

Class: Nucleotide-sugar biosynthesis. Proteins placed by automatic annotation (unreviewed entries).

Other members. Genes: GGR04_004561 (A0A7W6H8R3)
